Organism: Aquilegia oxysepala
Source: MapMan bin assignment (PLAZA 5.0)

Genes assigned to this bin (1):
- Aqoxy4G02724

MapMan bin: Protein modification > glycosylation > O-linked glycosylation > serine/threonine O-linked glycosylation > O-fucosyltransferase (SPY)
Identifier: 18.1.2.2.1
Parent bin: Protein modification > glycosylation > O-linked glycosylation > serine/threonine O-linked glycosylation
